Glyoxylate and dicarboxylate metabolism - Acinetobacter chenhuanii
KEGG pathway achu00630
Organism: Acinetobacter chenhuanii (Prokaryotes > Bacteria > other Gammaproteobacteria > Acinetobacter)
Projected from a reference pathway through KEGG orthologs, so not all of it need apply to this organism.
Only part of this genome's gene assignments is listed here.
Class: Metabolism > Carbohydrate metabolism

## Reactions
  2-Phosphoglycolate => Glycolate. 2-Phosphoglycolate + H2O <=> Glycolate + Orthophosphate (R01334, EC 3.1.3.18). Catalysed by phosphoglycolate phosphatase: ABLB96_04720.
  Hydrogen peroxide => Oxygen. 2 Hydrogen peroxide <=> Oxygen + 2 H2O (R00009, EC 1.11.1.6). Catalysed by catalase: katE (ABLB96_13565).
  Glycine => L-Serine. 5,10-Methylenetetrahydrofolate + Glycine + H2O <=> Tetrahydrofolate + L-Serine (R00945, EC 2.1.2.1). Catalysed by glycine hydroxymethyltransferase: glyA (ABLB96_14530).
  Glycine => Ammonia. Glycine + Tetrahydrofolate + NAD+ <=> 5,10-Methylenetetrahydrofolate + Ammonia + CO2 + NADH + H+ (R01221, EC 1.4.1.27). Catalysed by glycine cleavage system H protein: gcvH (ABLB96_12770).
  Acetyl-CoA + Oxaloacetate <=> Citrate. Citrate + CoA <=> Acetyl-CoA + H2O + Oxaloacetate (R00351, EC 2.3.3.1, 2.3.3.5). Catalysed by citrate synthase: gltA (ABLB96_17150); 2-methylcitrate synthase: prpC (ABLB96_03110).
  4-Hydroxy-2-oxoglutarate <=> Pyruvate + Glyoxylate (R00470, EC 4.1.3.42). Catalysed by 2-dehydro-3-deoxyphosphogluconate aldolase / (4S)-4-hydroxy-2-oxoglutarate aldolase: eda (ABLB96_05150).
  N-Formylderivatives => Formate. 10-Formyltetrahydrofolate + H2O <=> Formate + Tetrahydrofolate (R00944, EC 3.5.1.10). Catalysed by formyltetrahydrofolate deformylase: purU (ABLB96_04980).

## Modules complete in this genome
  Glyoxylate cycle (M00012)
